L-isoleucine biosynthesis in Saitoella complicata NRRL Y-17804

Class: Amino-acid biosynthesis. Proteins placed by automatic annotation (unreviewed entries).

Sub-pathway: 2-oxobutanoate from L-threonine
Step 1 of 1: threonine ammonia-lyase (EC 4.3.1.19). Genes: G7K_0683-t1 (A0A0E9N993)
  L-threonine = 2-oxobutanoate + NH4(+) [RHEA:22108]

Sub-pathway: L-isoleucine from 2-oxobutanoate
Step 1 of 4: acetolactate synthase (EC 2.2.1.6). Genes: G7K_1940-t1 (A0A0E9NDE1)
  2 pyruvate + H(+) = (2S)-2-acetolactate + CO2 [RHEA:25249]
Step 2 of 4: ketol-acid reductoisomerase (NADP(+)) (EC 1.1.1.86); ketol-acid reductoisomerase [NAD(P)(+)] (EC 1.1.1.383). Genes: G7K_3950-t1 (A0A0E9NIW6)
  (2R)-2,3-dihydroxy-3-methylbutanoate + NADP(+) = (2S)-2-acetolactate + NADPH + H(+) [RHEA:22068]
  (2R,3R)-2,3-dihydroxy-3-methylpentanoate + NADP(+) = (S)-2-ethyl-2-hydroxy-3-oxobutanoate + NADPH + H(+) [RHEA:13493]
Step 3 of 4: dihydroxy-acid dehydratase (EC 4.2.1.9). Genes: G7K_4984-t1 (A0A0E9NN94), G7K_6854-t1 (A0A0E9NSB4)
  (2R,3R)-2,3-dihydroxy-3-methylpentanoate = (S)-3-methyl-2-oxopentanoate + H2O [RHEA:27694]
  (2R)-2,3-dihydroxy-3-methylbutanoate = 3-methyl-2-oxobutanoate + H2O [RHEA:24809]

Not placed at a step:
Other members. Genes: G7K_3229-t1 (A0A0E9NGU9)
